GMP biosynthesis in Acinetobacter vivianii

Class: Purine metabolism. Proteins placed by automatic annotation (unreviewed entries).

Sub-pathway: GMP from XMP (L-Gln route)
Step 1 of 1: GMP synthase (glutamine-hydrolyzing) (EC 6.3.5.2). Genes: guaA (F892_00566, N9Q215)
  XMP + L-glutamine + ATP + H2O = GMP + L-glutamate + AMP + diphosphate + 2 H(+) [RHEA:11680]
